Amino acid metabolism > biosynthesis > shikimate family > shikimate pathway > 3-dehydroquinate synthase
Musa acuminata, MapMan bin assignment (PLAZA 5.0)

Identifier: 4.1.5.1.2
Parent bin: Amino acid metabolism > biosynthesis > shikimate family > shikimate pathway

Genes assigned to this bin (3):
- Ma10_g08510
- Ma07_g19050
- Ma10_g08500
